# Protein homeostasis > protein quality control > smallHsp holdase chaperone activities > class-M-I protein

Organism: Fragaria vesca
Source: MapMan bin assignment (PLAZA 5.0)

Genes assigned to this bin (2):
- FvH4_5g18720
- FvH4_7g27540

Identifier: 19.1.8.8
Parent bin: Protein homeostasis > protein quality control > smallHsp holdase chaperone activities
